Organism: Ananas comosus
Source: MapMan bin assignment (PLAZA 5.0)

Regulation (5):
- Aco002333
- Aco014943
- Aco020979
- Aco028872
- LOC109715179 (KIN17-like protein)

Transport (5):
Aco002112, Aco030324, LOC109708612, LOC109711178, LOC109722971

MapMan bin: Nutrient uptake > metal homeostasis > copper
Identifier: 25.4.3
Parent bin: Nutrient uptake > metal homeostasis
Child terms with annotated genes: Nutrient uptake > metal homeostasis > copper > regulation (5); Nutrient uptake > metal homeostasis > copper > uptake transport (5)
